A KEGG organism pathway
Organism: Halomonas sp. R57-5 (Prokaryotes > Bacteria > other Gammaproteobacteria > Halomonas)
Derived from the reference map by orthology, which does not show that the pathway is active here.

Reactions:
D-Glucose 1-phosphate => UDP-glucose. UTP + D-Glucose 1-phosphate <=> Diphosphate + UDP-glucose (R00289, EC 2.7.7.9). Catalysed by UTP--glucose-1-phosphate uridylyltransferase: HALO3186, HALO2502.
D-Glucose 1-phosphate <=> D-Glucose 6-phosphate (R08639, EC 5.4.2.2). Catalysed by phosphoglucomutase: HALO3182, HALO3188; phosphomannomutase / phosphoglucomutase: HALO4085.
D-Glucose 1-phosphate => CDP-glucose. CTP + D-Glucose 1-phosphate <=> Diphosphate + CDP-glucose (R00956, EC 2.7.7.33). Catalysed by glucose-1-phosphate cytidylyltransferase: HALO3387.
D-Glucose => D-Glucose 6-phosphate. ATP + D-Glucose <=> ADP + D-Glucose 6-phosphate (R00299, EC 2.7.1.2). Catalysed by glucokinase: HALO2029.
D-Glucose 6-phosphate <=> D-Fructose 6-phosphate (R00771, EC 5.3.1.9). Catalysed by glucose-6-phosphate isomerase: HALO3041, HALO3187, HALO1984.
Maltose => D-Glucose. Maltose + H2O <=> 2 D-Glucose (R00028, EC 3.2.1.20). Catalysed by alpha-glucosidase: HALO1994, HALO2000.
Sucrose => D-Glucose + D-Fructose. Sucrose + H2O <=> D-Fructose + D-Glucose (R00801, EC 3.2.1.20). Catalysed by alpha-glucosidase: HALO1994, HALO2000.
D-Fructose => D-Fructose 6-phosphate. ATP + D-Fructose <=> ADP + D-Fructose 6-phosphate (R00760, EC 2.7.1.4). Catalysed by fructokinase: HALO2027.

Compounds on the reference map, across all species:
UDP-glucose; D-Glucose; D-Fructose 6-phosphate; Sucrose; D-Glucose 6-phosphate; D-Fructose; D-Glucose 1-phosphate; Cellobiose; Maltose; Isomaltose; Starch; Dextran; GDP-glucose; ADP-glucose; CDP-glucose; beta-D-Glucose 1-phosphate; alpha,alpha'-Trehalose 6-phosphate; Amylose; Dextrin; Cellulose; beta-D-Glucoside; 1,3-beta-D-Glucan; Cyclomaltodextrin; alpha,alpha-Trehalose; alpha-D-Glucose 1,6-bisphosphate; Levanbiose; Cellodextrin; Maltodextrin; Sucrose 6'-phosphate; Maltose 6'-phosphate; (2,1-beta-D-Fructosyl)n; 6-Phospho-beta-D-glucosyl-(1,4)-D-glucose; 3-Ketosucrose; Levan; 1-alpha-D-[(1->4)-alpha-D-Glucosyl](n-1)-alpha-D-glucopyranoside; Sucrose 6-phosphate; alpha-Maltose 1-phosphate

The pathway described above: Starch and sucrose metabolism - Halomonas sp. R57-5
KEGG pathway ham00500
Class: Metabolism > Carbohydrate metabolism

Related pathways:
Glycolysis / Gluconeogenesis; Amino sugar and nucleotide sugar metabolism
